Organism: Bordetella genomosp. 10. Proteins placed by automatic annotation (unreviewed entries).

Sub-pathway: phenylpyruvate from prephenate
Step 1 of 1: prephenate dehydratase (EC 4.2.1.51); chorismate mutase (EC 5.4.99.5). Genes: CAL29_09040 (A0A261SLZ1)
  prephenate + H(+) = 3-phenylpyruvate + CO2 + H2O [RHEA:21648]
  chorismate = prephenate [RHEA:13897]

Pathway: L-phenylalanine biosynthesis (amino-acid biosynthesis) in Bordetella genomosp. 10.
